# Phenylalanine, tyrosine and tryptophan biosynthesis - Bremerella volcania
KEGG pathway bvo00400
Organism: Bremerella volcania (Prokaryotes > Bacteria > Planctomycetota > Bremerella)
Derived from the reference map by orthology, which does not show that the pathway is active here.
Class: Metabolism > Amino acid metabolism

[Shikimate pathway, phosphoenolpyruvate + erythrose-4P => chorismate (module M00022, complete in this genome)]
1) Phosphoenolpyruvate + D-Erythrose 4-phosphate => 2-Dehydro-3-deoxy-D-arabino-heptonate 7-phosphate. Phosphoenolpyruvate + D-Erythrose 4-phosphate + H2O <=> 2-Dehydro-3-deoxy-D-arabino-heptonate 7-phosphate + Orthophosphate (R01826, EC 2.5.1.54). Catalysed by 3-deoxy-7-phosphoheptulonate synthase: aroF_2 (Pan97_37720); 3-deoxy-7-phosphoheptulonate synthase: aroF_1 (Pan97_13840).
2) 2-Dehydro-3-deoxy-D-arabino-heptonate 7-phosphate => 3-Dehydroquinate. 2-Dehydro-3-deoxy-D-arabino-heptonate 7-phosphate <=> 3-Dehydroquinate + Orthophosphate (R03083, EC 4.2.3.4). Catalysed by 3-dehydroquinate synthase: aroB (Pan97_26670).
3) 3-Dehydroquinate <=> 3-Dehydroshikimate. 3-Dehydroquinate <=> 3-Dehydroshikimate + H2O (R03084, EC 4.2.1.10). Catalysed by 3-dehydroquinate dehydratase / shikimate dehydrogenase: aroE_2 (Pan97_15210).
4) 3-Dehydroshikimate <=> Shikimate. Shikimate + NADP+ <=> 3-Dehydroshikimate + NADPH + H+ (R02413, EC 1.1.1.25). Catalysed by 3-dehydroquinate dehydratase / shikimate dehydrogenase: aroE_2.
5) Shikimate => Shikimate 3-phosphate. ATP + Shikimate <=> ADP + Shikimate 3-phosphate (R02412, EC 2.7.1.71). Catalysed by shikimate kinase: aroL (Pan97_15220), aroK (Pan97_29670).
6) Shikimate 3-phosphate <=> 5-O-(1-Carboxyvinyl)-3-phosphoshikimate. Phosphoenolpyruvate + Shikimate 3-phosphate <=> Orthophosphate + 5-O-(1-Carboxyvinyl)-3-phosphoshikimate (R03460, EC 2.5.1.19). Catalysed by 3-phosphoshikimate 1-carboxyvinyltransferase: aroA (Pan97_31460).
7) 5-O-(1-Carboxyvinyl)-3-phosphoshikimate => Chorismate. 5-O-(1-Carboxyvinyl)-3-phosphoshikimate <=> Chorismate + Orthophosphate (R01714, EC 4.2.3.5). Catalysed by chorismate synthase: aroC (Pan97_10610).

[Tryptophan biosynthesis, chorismate => tryptophan (module M00023, complete in this genome)]
1) Chorismate => Anthranilate. Chorismate + Ammonia <=> Anthranilate + Pyruvate + H2O (R00985, EC 4.1.3.27). Catalysed by anthranilate synthase component I: trpE (Pan97_18410); anthranilate synthase component II: pabA_1 (Pan97_26030). Alternatively: Chorismate + L-Glutamine <=> Anthranilate + Pyruvate + L-Glutamate (R00986, EC 4.1.3.27). Catalysed by anthranilate synthase component I: trpE; anthranilate synthase component II: pabA_1.
2) Anthranilate <=> N-(5-Phospho-D-ribosyl)anthranilate. N-(5-Phospho-D-ribosyl)anthranilate + Diphosphate <=> Anthranilate + 5-Phospho-alpha-D-ribose 1-diphosphate (R01073, EC 2.4.2.18). Catalysed by anthranilate phosphoribosyltransferase: trpD (Pan97_09070).
3) N-(5-Phospho-D-ribosyl)anthranilate <=> 1-(2-Carboxyphenylamino)-1-deoxy-D-ribulose 5-phosphate (R03509, EC 5.3.1.24). Catalysed by phosphoribosylanthranilate isomerase: trpF (Pan97_43140).
4) 1-(2-Carboxyphenylamino)-1-deoxy-D-ribulose 5-phosphate <=> Indoleglycerol phosphate. 1-(2-Carboxyphenylamino)-1-deoxy-D-ribulose 5-phosphate <=> Indoleglycerol phosphate + CO2 + H2O (R03508, EC 4.1.1.48). Catalysed by indole-3-glycerol phosphate synthase: trpC (Pan97_01220).
5) Indoleglycerol phosphate <=> L-Tryptophan. L-Serine + Indoleglycerol phosphate <=> L-Tryptophan + D-Glyceraldehyde 3-phosphate + H2O (R02722, EC 4.2.1.20). Catalysed by tryptophan synthase alpha chain: trpA (Pan97_18230); tryptophan synthase beta chain: trpB (Pan97_18240).

[Phenylalanine biosynthesis, chorismate => phenylpyruvate => phenylalanine (module M00024, partly present)]
1) Chorismate <=> Prephenate (R01715, EC 5.4.99.5). Catalysed by chorismate mutase: aroH (Pan97_47850); chorismate mutase / prephenate dehydratase: pheA (Pan97_35520).
2) Prephenate => Phenylpyruvate. Prephenate <=> Phenylpyruvate + H2O + CO2 (R01373, EC 4.2.1.51). Catalysed by chorismate mutase / prephenate dehydratase: pheA.
3) Phenylpyruvate <=> L-Phenylalanine. L-Phenylalanine + 2-Oxoglutarate <=> Phenylpyruvate + L-Glutamate (R00694, EC 2.6.1.1, 2.6.1.9). Catalysed by aspartate aminotransferase: Pan97_18180; aspartate aminotransferase: aspC_1 (Pan97_01420); histidinol-phosphate aminotransferase: hisC (Pan97_13770).

[Further reactions]
  3-(4-Hydroxyphenyl)pyruvate <=> L-Tyrosine. L-Tyrosine + 2-Oxoglutarate <=> 3-(4-Hydroxyphenyl)pyruvate + L-Glutamate (R00734, EC 2.6.1.1, 2.6.1.9). Catalysed by aspartate aminotransferase: Pan97_18180; aspartate aminotransferase: aspC_1; histidinol-phosphate aminotransferase: hisC.
  L-Arogenate => L-Phenylalanine. L-Arogenate <=> L-Phenylalanine + H2O + CO2 (R00691, EC 4.2.1.51). Catalysed by chorismate mutase / prephenate dehydratase: pheA.
  Indoleglycerol phosphate <=> Indole. Indoleglycerol phosphate <=> Indole + D-Glyceraldehyde 3-phosphate (R02340, EC 4.2.1.20). Catalysed by tryptophan synthase alpha chain: trpA; tryptophan synthase beta chain: trpB.
  Indole => L-Tryptophan. L-Serine + Indole <=> L-Tryptophan + H2O (R00674, EC 4.2.1.20). Catalysed by tryptophan synthase alpha chain: trpA; tryptophan synthase beta chain: trpB.
  D-Fructose 1,6-bisphosphate => 6-Deoxy-5-ketofructose 1-phosphate. Methylglyoxal + D-Fructose 1,6-bisphosphate <=> D-Glyceraldehyde 3-phosphate + 6-Deoxy-5-ketofructose 1-phosphate (R10049, EC 2.2.1.11). Catalysed by fructose-bisphosphate aldolase / 6-deoxy-5-ketofructose 1-phosphate synthase: fbaB (Pan97_15820).
  D-Fructose 1-phosphate => 6-Deoxy-5-ketofructose 1-phosphate. Methylglyoxal + D-Fructose 1-phosphate <=> D-Glyceraldehyde + 6-Deoxy-5-ketofructose 1-phosphate (R10050, EC 2.2.1.11). Catalysed by fructose-bisphosphate aldolase / 6-deoxy-5-ketofructose 1-phosphate synthase: fbaB.

[Modules complete in this genome]
  Shikimate pathway, phosphoenolpyruvate + erythrose-4P => chorismate (M00022)
  Tryptophan biosynthesis, chorismate => tryptophan (M00023)
